AGORA2 Lysinibacillus sphaericus OT4b49: Valine, leucine, and isoleucine metabolism
Organism: Lysinibacillus sphaericus OT4b49
38 reactions and 41 genes.
Reactions are grouped by the subsystem they have in other AGORA2 strains.

reaction | equation | compartment | EC | gene rule | PMID
(R)-2,3-Dihydroxy-3-methylpentanoate:NADP+ oxidoreductase | (R)-2,3-Dihydroxy-3-methylpentanoate + Nicotinamide adenine dinucleotide phosphate <=> (R)-3-Hydroxy-3-methyl-2-oxopentanoate + proton + Nicotinamide adenine dinucleotide phosphate - reduced | cytoplasm | 1.1.1.86 | Lysinibacillus_sphaericus_OT4b49__.RAST.CDS.2229 | -
(S)-2-Aceto-2-hydroxybutanoate isomerase | (S)-2-Aceto-2-hydroxybutanoate <=> (R)-3-Hydroxy-3-methyl-2-oxopentanoate | cytoplasm | 1.1.1.86, 5.4.99.3 | Lysinibacillus_sphaericus_OT4b49__.RAST.CDS.2229 | -
(S)-2-methylbutanoyl-CoA:enzyme N6-(dihydrolipoyl)lysine S-(2-methylbutanoyl)transferase | 2-methylbutanoyl-CoA(4-) + dihydrolipoamide <=> S-(2-Methylbutanoyl)-dihydrolipoamide + Coenzyme A | cytoplasm | 2.3.1.168 | Lysinibacillus_sphaericus_OT4b49__.RAST.CDS.2331 | -
3-methylbutanoyl-CoA:enzyme N6-(dihydrolipoyl)lysine | dihydrolipoamide + Isovaleryl-CoA <=> S-(2-Methylbutanoyl)-dihydrolipoamide + Coenzyme A | cytoplasm | 2.3.1.168 | Lysinibacillus_sphaericus_OT4b49__.RAST.CDS.2331 | -
LPAMMBT2 | 2-Methyl-1-hydroxybutyl-TPP + lipoamide <=> S-(2-Methylbutanoyl)-dihydrolipoamide + Thiamine diphosphate | cytoplasm | 1.2.4.4 | Lysinibacillus_sphaericus_OT4b49__.RAST.CDS.2332 and Lysinibacillus_sphaericus_OT4b49__.RAST.CDS.2333 | -
Branched-chain alpha-keto acid dehydrogenase, E1 component, beta subunit (EC 1.2.4.4) | 3-methyl-2-oxobutanoate + proton + Thiamine diphosphate => 2-Methyl-1-hydroxypropyl-TPP + Carbon dioxide | cytoplasm | 1.2.4.4 | Lysinibacillus_sphaericus_OT4b49__.RAST.CDS.2332 and Lysinibacillus_sphaericus_OT4b49__.RAST.CDS.2333 | -
LPAMMPT | 2-Methyl-1-hydroxypropyl-TPP + lipoamide <=> S-(2-Methylpropanoyl)-dihydrolipoamide + Thiamine diphosphate | cytoplasm | 1.2.4.4 | Lysinibacillus_sphaericus_OT4b49__.RAST.CDS.2332 and Lysinibacillus_sphaericus_OT4b49__.RAST.CDS.2333 | -
2-methylpropanoyl-coa[c]:enzyme N6-(dihydrolipoyl)lysine | dihydrolipoamide + isobutyryl-CoA(4-) <=> S-(2-Methylpropanoyl)-dihydrolipoamide + Coenzyme A | cytoplasm | 2.3.1.168 | Lysinibacillus_sphaericus_OT4b49__.RAST.CDS.2331 | -
3 methyl 2 oxopentanoate decarboxylase | 3-methyl-2-oxopentanoate + proton + Thiamine diphosphate => 2-Methyl-1-hydroxybutyl-TPP + Carbon dioxide | cytoplasm | 1.2.4.4 | Lysinibacillus_sphaericus_OT4b49__.RAST.CDS.2333 and Lysinibacillus_sphaericus_OT4b49__.RAST.CDS.2332 | -
4-methyl-2-oxopentanoate decarboxylase | 4-methyl-2-oxopentanoate + proton + Thiamine diphosphate => 3-Methyl-1-hydroxybutyl-TPP + Carbon dioxide | cytoplasm | 1.2.4.4 | Lysinibacillus_sphaericus_OT4b49__.RAST.CDS.2333 and Lysinibacillus_sphaericus_OT4b49__.RAST.CDS.2332 | -
LPAMMBT | 3-Methyl-1-hydroxybutyl-TPP + lipoamide <=> S-(3-Methylbutanoyl)-dihydrolipoamide + Thiamine diphosphate | cytoplasm | 1.2.4.4 | Lysinibacillus_sphaericus_OT4b49__.RAST.CDS.2332 and Lysinibacillus_sphaericus_OT4b49__.RAST.CDS.2333 | -
(S)-2-Aceto-2-hydroxybutanoate pyruvate-lyase (carboxylating) | 2-Oxobutanoate + Hydroxy ethyl Thiamin diphosphate <=> (S)-2-Aceto-2-hydroxybutanoate + Thiamine diphosphate | cytoplasm | 2.2.1.6 | Lysinibacillus_sphaericus_OT4b49__.RAST.CDS.2231 and Lysinibacillus_sphaericus_OT4b49__.RAST.CDS.2230 | -
pyruvatethiamin diphosphate acetaldehydetransferase | proton + Pyruvate + Thiamine diphosphate => Carbon dioxide + Hydroxy ethyl Thiamin diphosphate | cytoplasm | 2.2.1.6 | (Lysinibacillus_sphaericus_OT4b49__.RAST.CDS.2230 and Lysinibacillus_sphaericus_OT4b49__.RAST.CDS.2231) or (Lysinibacillus_sphaericus_OT4b49__.RAST.CDS.233 and Lysinibacillus_sphaericus_OT4b49__.RAST.CDS.234) | -
2-Acetolactate pyruvate-lyase (carboxylating) | (S)-2-Acetolactate + Thiamine diphosphate <=> Hydroxy ethyl Thiamin diphosphate + Pyruvate | cytoplasm | 2.2.1.6 | Lysinibacillus_sphaericus_OT4b49__.RAST.CDS.2230 and Lysinibacillus_sphaericus_OT4b49__.RAST.CDS.2231 | -
Lipoamide synthase | S-Acetyldihydrolipoamide + Thiamine diphosphate => Hydroxy ethyl Thiamin diphosphate + lipoamide | cytoplasm | 1.2.4.1 | Lysinibacillus_sphaericus_OT4b49__.RAST.CDS.234 and Lysinibacillus_sphaericus_OT4b49__.RAST.CDS.233 | -
3-hydroxyisobutyryl-CoA hydrolase | (S)-3-Hydroxyisobutyryl-CoA + Water => 3-hydroxy-2-methylpropanoate + Coenzyme A + proton | cytoplasm | 3.1.2.4 | Lysinibacillus_sphaericus_OT4b49__.RAST.CDS.1805 | -
3 hydroxyisobutyrate dehydrogenase | 3-hydroxy-2-methylpropanoate + Nicotinamide adenine dinucleotide => 2-methyl-3-oxopropanoate + proton + Nicotinamide adenine dinucleotide - reduced | cytoplasm | 1.1.1.31 | Lysinibacillus_sphaericus_OT4b49__.RAST.CDS.171 or Lysinibacillus_sphaericus_OT4b49__.RAST.CDS.180 or Lysinibacillus_sphaericus_OT4b49__.RAST.CDS.3166 or Lysinibacillus_sphaericus_OT4b49__.RAST.CDS.818 or Lysinibacillus_sphaericus_OT4b49__.RAST.CDS.3149 | -
methylmalonate-semialdehyde dehydrogenase | 2-methyl-3-oxopropanoate + Coenzyme A + Nicotinamide adenine dinucleotide => Carbon dioxide + Nicotinamide adenine dinucleotide - reduced + Propanoyl-CoA | cytoplasm | 1.2.1.27 | Lysinibacillus_sphaericus_OT4b49__.RAST.CDS.862 or Lysinibacillus_sphaericus_OT4b49__.RAST.CDS.4439 or Lysinibacillus_sphaericus_OT4b49__.RAST.CDS.181 | -
(S)-2-methylbutanoyl-CoA:oxygen 2,3-oxidoreductase | 2 2-methylbutanoyl-CoA(4-) + O2 => 2 2-methylcrotonoyl-CoA(4-) + 2 Water | cytoplasm | 1.3.8.1 | Lysinibacillus_sphaericus_OT4b49__.RAST.CDS.4491 or Lysinibacillus_sphaericus_OT4b49__.RAST.CDS.3963 or Lysinibacillus_sphaericus_OT4b49__.RAST.CDS.4380 or Lysinibacillus_sphaericus_OT4b49__.RAST.CDS.4371 or Lysinibacillus_sphaericus_OT4b49__.RAST.CDS.1807 or Lysinibacillus_sphaericus_OT4b49__.RAST.CDS.4490 or Lysinibacillus_sphaericus_OT4b49__.RAST.CDS.3147 | -
3-Methylbutanoyl-CoA:(acceptor) 2,3-oxidoreductase | Flavin adenine dinucleotide oxidized + Isovaleryl-CoA <=> 3-methylbut-2-enoyl-CoA(4-) + Flavin adenine dinucleotide reduced | cytoplasm | 1.3.8.4 | Lysinibacillus_sphaericus_OT4b49__.RAST.CDS.4415 | -
Methylcrotonyl-CoA carboxylase | 3-methylbut-2-enoyl-CoA(4-) + ATP + Bicarbonate <=> trans-3-methylglutaconyl-CoA(5-) + ADP + proton + hydrogenphosphate | cytoplasm | 6.4.1.4 | Lysinibacillus_sphaericus_OT4b49__.RAST.CDS.4417 and Lysinibacillus_sphaericus_OT4b49__.RAST.CDS.4421 | -
(S)-3-Hydroxy-3-methylglutaryl-CoA hydro-lyase | Hydroxymethylglutaryl-CoA <=> trans-3-methylglutaconyl-CoA(5-) + Water | cytoplasm | 4.2.1.18 | Lysinibacillus_sphaericus_OT4b49__.RAST.CDS.4420 | -
acyl-CoA dehydrogenase (Isobutiryl-CoA) | 2 isobutyryl-CoA(4-) + O2 => 2 2-Methylprop-2-enoyl-CoA + 2 Water | cytoplasm | 1.3.8.1 | Lysinibacillus_sphaericus_OT4b49__.RAST.CDS.4380 or Lysinibacillus_sphaericus_OT4b49__.RAST.CDS.4371 or Lysinibacillus_sphaericus_OT4b49__.RAST.CDS.1807 or Lysinibacillus_sphaericus_OT4b49__.RAST.CDS.4490 or Lysinibacillus_sphaericus_OT4b49__.RAST.CDS.3147 or Lysinibacillus_sphaericus_OT4b49__.RAST.CDS.4491 or Lysinibacillus_sphaericus_OT4b49__.RAST.CDS.3963 | -
dihydroxy-acid dehydratase (2,3-dihydroxy-3-methylbutanoate) | (R)-2,3-Dihydroxy-3-methylbutanoate => 3-methyl-2-oxobutanoate + Water | cytoplasm | 4.2.1.9 | Lysinibacillus_sphaericus_OT4b49__.RAST.CDS.2232 | -
3-methyl-2-oxobutanoate synthase | 3-Carboxy-3-hydroxy-4-methylpentanoate + Coenzyme A + proton <=> 3-methyl-2-oxobutanoate + Acetyl-CoA + Water | cytoplasm | 2.3.3.13, 4.1.3.12 | Lysinibacillus_sphaericus_OT4b49__.RAST.CDS.2228 or Lysinibacillus_sphaericus_OT4b49__.RAST.CDS.3697 | -
Valine dehydrogenase (NAD+) | Water + Nicotinamide adenine dinucleotide + L-valine <=> 3-methyl-2-oxobutanoate + proton + Nicotinamide adenine dinucleotide - reduced + Ammonium | cytoplasm | 1.4.1.23 | Lysinibacillus_sphaericus_OT4b49__.RAST.CDS.2335 | -
Dihydroxy-acid dehydratase (2,3-dihydroxy-3-methylpentanoate) | (R)-2,3-Dihydroxy-3-methylpentanoate => 3-methyl-2-oxopentanoate + Water | cytoplasm | 4.2.1.9 | Lysinibacillus_sphaericus_OT4b49__.RAST.CDS.2232 | -
ile-L[c]:nad[c]+ oxidoreductase(deaminating) | Water + L-isoleucine + Nicotinamide adenine dinucleotide <=> 3-methyl-2-oxopentanoate + proton + Nicotinamide adenine dinucleotide - reduced + Ammonium | cytoplasm | 1.4.1.9 | Lysinibacillus_sphaericus_OT4b49__.RAST.CDS.2335 | -
3-isopropylmalate dehydrogenase (EC 1.1.1.85) | 3-Carboxy-2-hydroxy-4-methylpentanoate + Nicotinamide adenine dinucleotide <=> 3-Carboxy-4-methyl-2-oxopentanoate + proton + Nicotinamide adenine dinucleotide - reduced | cytoplasm | 1.1.1.85 | Lysinibacillus_sphaericus_OT4b49__.RAST.CDS.2227 | -
3-isopropylmalate dehydratase | 3-Carboxy-2-hydroxy-4-methylpentanoate <=> 2-Isopropylmaleate + Water | cytoplasm | 4.2.1.33 | Lysinibacillus_sphaericus_OT4b49__.RAST.CDS.2225 or Lysinibacillus_sphaericus_OT4b49__.RAST.CDS.2226 or (Lysinibacillus_sphaericus_OT4b49__.RAST.CDS.2226 and Lysinibacillus_sphaericus_OT4b49__.RAST.CDS.2225) | -
2-isopropylmalate hydratase | 2-Isopropylmaleate + Water <=> 3-Carboxy-3-hydroxy-4-methylpentanoate | cytoplasm | 4.2.1.33 | Lysinibacillus_sphaericus_OT4b49__.RAST.CDS.2225 or Lysinibacillus_sphaericus_OT4b49__.RAST.CDS.2226 or (Lysinibacillus_sphaericus_OT4b49__.RAST.CDS.2225 and Lysinibacillus_sphaericus_OT4b49__.RAST.CDS.2226) | -
ketol-acid reductoisomerase (2,3-dihydroxy-3-methylbutanoate) | (R)-2,3-Dihydroxy-3-methylbutanoate + Nicotinamide adenine dinucleotide phosphate <=> (S)-2-Acetolactate + proton + Nicotinamide adenine dinucleotide phosphate - reduced | cytoplasm | 1.1.1.86 | Lysinibacillus_sphaericus_OT4b49__.RAST.CDS.2229 | -
(S)-2-Acetolactate isomerase | (S)-2-Acetolactate <=> 2-Oxo-3-hydroxyisovalerate | cytoplasm | 5.4.99.3, 1.1.1.86 | Lysinibacillus_sphaericus_OT4b49__.RAST.CDS.2229 | -
ketol-acid reductoisomerase (2,3-dihydroxy-3-methylbutanoate) | (R)-2,3-Dihydroxy-3-methylbutanoate + Nicotinamide adenine dinucleotide phosphate <=> 2-Oxo-3-hydroxyisovalerate + proton + Nicotinamide adenine dinucleotide phosphate - reduced | cytoplasm | 1.1.1.86 | Lysinibacillus_sphaericus_OT4b49__.RAST.CDS.2229 | -
L-leucine:NAD+ oxidoreductase(deaminating) | Water + L-leucine + Nicotinamide adenine dinucleotide <=> 4-methyl-2-oxopentanoate + proton + Nicotinamide adenine dinucleotide - reduced + Ammonium | cytoplasm | 1.4.1.9 | Lysinibacillus_sphaericus_OT4b49__.RAST.CDS.2335 | -
2-Methylacetyl-CoA thiolase | 2-methylacetoacetyl-CoA(4-) + Coenzyme A => Acetyl-CoA + Propanoyl-CoA | cytoplasm | 2.3.1.16 | Lysinibacillus_sphaericus_OT4b49__.RAST.CDS.4488 or Lysinibacillus_sphaericus_OT4b49__.RAST.CDS.817 or Lysinibacillus_sphaericus_OT4b49__.RAST.CDS.562 or Lysinibacillus_sphaericus_OT4b49__.RAST.CDS.3148 | -
methylmalonate-semialdehyde dehydrogenase (malonic semialdehyde) | Coenzyme A + 3-oxopropanoate + Nicotinamide adenine dinucleotide => Acetyl-CoA + Carbon dioxide + Nicotinamide adenine dinucleotide - reduced | cytoplasm | 1.2.1.27 | Lysinibacillus_sphaericus_OT4b49__.RAST.CDS.862 or Lysinibacillus_sphaericus_OT4b49__.RAST.CDS.4439 or Lysinibacillus_sphaericus_OT4b49__.RAST.CDS.181 | -
3-oxoacid CoA-transferase (Succinyl-CoA: acetoacetate) | Acetoacetate + Succinyl-CoA => Acetoacetyl-CoA + Succinate | cytoplasm | 2.8.3.5 | Lysinibacillus_sphaericus_OT4b49__.RAST.CDS.4322 or Lysinibacillus_sphaericus_OT4b49__.RAST.CDS.4321 | -